Pathway: Lysine biosynthesis - Thermotoga neapolitana
KEGG pathway tna00300
Organism: Thermotoga neapolitana (Prokaryotes > Bacteria > Thermotogota > Thermotoga)
Derived from the reference map by orthology, which does not show that the pathway is active here.
Class: Metabolism > Amino acid metabolism

Lysine biosynthesis, acetyl-DAP pathway, aspartate => lysine (module M00525, partly present)
1) L-Aspartate => 4-Phospho-L-aspartate. ATP + L-Aspartate <=> ADP + 4-Phospho-L-aspartate (R00480, EC 2.7.2.4). Catalysed by aspartate kinase: CTN_0975; bifunctional aspartokinase / homoserine dehydrogenase 1: CTN_0121.
2) 4-Phospho-L-aspartate => L-Aspartate 4-semialdehyde. L-Aspartate 4-semialdehyde + Orthophosphate + NADP+ <=> 4-Phospho-L-aspartate + NADPH + H+ (R02291, EC 1.2.1.11). Catalysed by aspartate-semialdehyde dehydrogenase: CTN_0970.
3) L-Aspartate 4-semialdehyde => (2S,4S)-4-Hydroxy-2,3,4,5-tetrahydrodipicolinate. L-Aspartate 4-semialdehyde + Pyruvate <=> (2S,4S)-4-Hydroxy-2,3,4,5-tetrahydrodipicolinate + H2O (R10147, EC 4.3.3.7). Catalysed by 4-hydroxy-tetrahydrodipicolinate synthase: CTN_0972.
4) (2S,4S)-4-Hydroxy-2,3,4,5-tetrahydrodipicolinate => 2,3,4,5-Tetrahydrodipicolinate. 2,3,4,5-Tetrahydrodipicolinate + NAD+ + H2O <=> (2S,4S)-4-Hydroxy-2,3,4,5-tetrahydrodipicolinate + NADH + H+ (R04198, EC 1.17.1.8). Catalysed by 4-hydroxy-tetrahydrodipicolinate reductase: CTN_0973. Alternatively: 2,3,4,5-Tetrahydrodipicolinate + NADP+ + H2O <=> (2S,4S)-4-Hydroxy-2,3,4,5-tetrahydrodipicolinate + NADPH + H+ (R04199, EC 1.17.1.8). Catalysed by 4-hydroxy-tetrahydrodipicolinate reductase: CTN_0973.
5) 2,3,4,5-Tetrahydrodipicolinate => N-Acetyl-L-2-amino-6-oxopimelate. 2,3,4,5-Tetrahydrodipicolinate + Acetyl-CoA + H2O <=> N-Acetyl-L-2-amino-6-oxopimelate + CoA (R04364, EC 2.3.1.89). Catalysed by tetrahydrodipicolinate N-acetyltransferase: CTN_0974.
6) N-Acetyl-L-2-amino-6-oxopimelate => N6-Acetyl-LL-2,6-diaminoheptanedioate. Reaction R04467. No gene is listed for this step.
7) N6-Acetyl-LL-2,6-diaminoheptanedioate <=> LL-2,6-Diaminoheptanedioate. N6-Acetyl-LL-2,6-diaminoheptanedioate + H2O <=> Acetate + LL-2,6-Diaminoheptanedioate (R02733, EC 3.5.1.47). Catalysed by N-acetyldiaminopimelate deacetylase: CTN_0977.
8) LL-2,6-Diaminoheptanedioate <=> meso-2,6-Diaminoheptanedioate (R02735, EC 5.1.1.7). Catalysed by diaminopimelate epimerase: CTN_0971.
9) meso-2,6-Diaminoheptanedioate => L-Lysine. meso-2,6-Diaminoheptanedioate <=> L-Lysine + CO2 (R00451, EC 4.1.1.20). Catalysed by diaminopimelate decarboxylase: CTN_0976.

Lysine biosynthesis, succinyl-DAP pathway, aspartate => lysine (module M00016, partly present)
1) L-Aspartate => 4-Phospho-L-aspartate. Reaction R00480 (CTN_0975, CTN_0121), as in step 1 of module M00525.
2) 4-Phospho-L-aspartate => L-Aspartate 4-semialdehyde. Reaction R02291 (CTN_0970), as in step 2 of module M00525.
3) L-Aspartate 4-semialdehyde => (2S,4S)-4-Hydroxy-2,3,4,5-tetrahydrodipicolinate. Reaction R10147 (CTN_0972), as in step 3 of module M00525.
4) (2S,4S)-4-Hydroxy-2,3,4,5-tetrahydrodipicolinate => 2,3,4,5-Tetrahydrodipicolinate. Reaction R04198 (CTN_0973), as in step 4 of module M00525. Alternatively: Reaction R04199 (CTN_0973), as in step 4 of module M00525.
5) 2,3,4,5-Tetrahydrodipicolinate => N-Succinyl-2-L-amino-6-oxoheptanedioate. Reaction R04365. No gene is listed for this step.
6) N-Succinyl-2-L-amino-6-oxoheptanedioate <=> N-Succinyl-LL-2,6-diaminoheptanedioate. N-Succinyl-LL-2,6-diaminoheptanedioate + 2-Oxoglutarate <=> N-Succinyl-2-L-amino-6-oxoheptanedioate + L-Glutamate (R04475, EC 2.6.1.17). Catalysed by acetylornithine/N-succinyldiaminopimelate aminotransferase: CTN_1179.
7) N-Succinyl-LL-2,6-diaminoheptanedioate => LL-2,6-Diaminoheptanedioate. N-Succinyl-LL-2,6-diaminoheptanedioate + H2O <=> Succinate + LL-2,6-Diaminoheptanedioate (R02734, EC 3.5.1.18). Catalysed by succinyl-diaminopimelate desuccinylase: CTN_0721.
8) LL-2,6-Diaminoheptanedioate <=> meso-2,6-Diaminoheptanedioate. Reaction R02735 (CTN_0971), as in step 8 of module M00525.
9) meso-2,6-Diaminoheptanedioate => L-Lysine. Reaction R00451 (CTN_0976), as in step 9 of module M00525.

Further reactions
- 2-Oxoadipate <=> L-2-Aminoadipate. L-2-Aminoadipate + 2-Oxoglutarate <=> 2-Oxoadipate + L-Glutamate (R01939, EC 2.6.1.39). Catalysed by 2-aminoadipate transaminase: CTN_1439.
- meso-2,6-Diaminoheptanedioate => UDP-N-acetylmuramoyl-L-alanyl-gamma-D-glutamyl-meso-2,6-diaminopimelate. ATP + UDP-N-acetylmuramoyl-L-alanyl-D-glutamate + meso-2,6-Diaminoheptanedioate <=> ADP + Orthophosphate + UDP-N-acetylmuramoyl-L-alanyl-gamma-D-glutamyl-meso-2,6-diaminopimelate (R02788, EC 6.3.2.13). Catalysed by UDP-N-acetylmuramoyl-L-alanyl-D-glutamate--2,6-diaminopimelate ligase: CTN_0449.
- UDP-N-acetylmuramoyl-L-alanyl-gamma-D-glutamyl-meso-2,6-diaminopimelate => UDP-N-acetylmuramoyl-L-alanyl-D-glutamyl-6-carboxy-L-lysyl-D-alanyl-D-alanine. ATP + UDP-N-acetylmuramoyl-L-alanyl-gamma-D-glutamyl-meso-2,6-diaminopimelate + D-Alanyl-D-alanine <=> ADP + Orthophosphate + UDP-N-acetylmuramoyl-L-alanyl-D-glutamyl-6-carboxy-L-lysyl-D-alanyl-D-alanine (R04617, EC 6.3.2.10). Catalysed by UDP-N-acetylmuramoyl-tripeptide--D-alanyl-D-alanine ligase: CTN_0450.
- L-Homoserine <=> L-Aspartate 4-semialdehyde. L-Homoserine + NAD+ <=> L-Aspartate 4-semialdehyde + NADH + H+ (R01773, EC 1.1.1.3). Catalysed by bifunctional aspartokinase / homoserine dehydrogenase 1: CTN_0121.
- L-Homoserine <=> L-Aspartate 4-semialdehyde. L-Homoserine + NADP+ <=> L-Aspartate 4-semialdehyde + NADPH + H+ (R01775, EC 1.1.1.3). Catalysed by bifunctional aspartokinase / homoserine dehydrogenase 1: CTN_0121.
